AMP biosynthesis via salvage pathway in Hyphomonas chukchiensis

Class: Purine metabolism. Proteins placed by automatic annotation (unreviewed entries).

Sub-pathway: AMP from ADP
Step 1 of 1: adenylate kinase (EC 2.7.4.3). Genes: adk (HY30_15480, A0A062UD50)
  AMP + ATP = 2 ADP [RHEA:12973]
